LPS core biosynthesis in Marinigracilibium pacificum

Class: Bacterial outer membrane biogenesis. Proteins placed by automatic annotation (unreviewed entries).

Member: lipid IVA 3-deoxy-D-manno-octulosonic acid transferase (EC 2.4.99.12). Genes: HH304_09495 (A0A848J673)
  lipid IVA (E. coli) + CMP-3-deoxy-beta-D-manno-octulosonate = alpha-Kdo-(2->6)-lipid IVA (E. coli) + CMP + H(+) [RHEA:28066]
